Protein sumoylation in Spodoptera exigua

Class: Protein modification. Proteins placed by automatic annotation (unreviewed entries).

Other members. Genes: HW555_010024 (A0A835G7U9), HW555_001585 (A0A835GQ12), HW555_000257 (A0A835GU33)
